Tricarboxylic acid cycle in Thalassococcus halodurans

Class: Carbohydrate metabolism. Proteins placed by automatic annotation (unreviewed entries).

Sub-pathway: isocitrate from oxaloacetate
Step 1 of 2: citrate synthase (unknown stereospecificity) (EC 2.3.3.16); citrate (Si)-synthase (EC 2.3.3.1). Genes: SAMN04488045_0113 (A0A1H5S6A6)
  oxaloacetate + acetyl-CoA + H2O = citrate + CoA + H(+) [RHEA:16845]
Step 2 of 2: aconitate hydratase (EC 4.2.1.3); 2-methylisocitrate dehydratase (EC 4.2.1.99). Genes: SAMN04488045_1308 (A0A1H5W5Q7)
  citrate = D-threo-isocitrate [RHEA:10336]
  (2S,3R)-3-hydroxybutane-1,2,3-tricarboxylate = 2-methyl-cis-aconitate + H2O [RHEA:17941]

Sub-pathway: succinate from succinyl-CoA (ligase route)
Step 1 of 1: succinate--CoA ligase (ADP-forming) (EC 6.2.1.5); succinate--CoA ligase (GDP-forming) (EC 6.2.1.4). Genes: sucD (SAMN04488045_0881, A0A1H5U6K0), sucD (SAMN04488045_3900, A0A1H6C039)
  succinate + ATP + CoA = succinyl-CoA + ADP + phosphate [RHEA:17661]
  GTP + succinate + CoA = succinyl-CoA + GDP + phosphate [RHEA:22120]
Step 1 of 1: succinate--CoA ligase (ADP-forming) (EC 6.2.1.5); succinate--CoA ligase (GDP-forming) (EC 6.2.1.4); malate--CoA ligase (EC 6.2.1.9). Genes: sucC (SAMN04488045_0880, A0A1H5U6H2), sucC (SAMN04488045_3901, A0A1H6BZJ1)
  succinate + ATP + CoA = succinyl-CoA + ADP + phosphate [RHEA:17661]
  GTP + succinate + CoA = succinyl-CoA + GDP + phosphate [RHEA:22120]
  (S)-malate + ATP + CoA = (S)-malyl-CoA + ADP + phosphate [RHEA:26193]

Sub-pathway: fumarate from succinate (eukaryal route)
Step 1 of 1: succinate dehydrogenase (EC 1.3.5.1). Genes: SAMN04488045_0866 (A0A1H5U575), SAMN04488045_0869 (A0A1H5U588)
  a quinone + succinate = fumarate + a quinol [RHEA:40523]

Sub-pathway: (S)-malate from fumarate
Step 1 of 1: fumarate hydratase (EC 4.2.1.2). Genes: fumC (SAMN04488045_1870, A0A1H5XGZ8)
  (S)-malate = fumarate + H2O [RHEA:12460]

Not placed at a step:
Other members. Genes: SAMN04488045_0870 (A0A1H5U5B4), SAMN04488045_1415 (A0A1H5WF61), SAMN04488045_3296 (A0A1H6B3H5)
